# Ras signaling pathway - Bos mutus (wild yak)
KEGG pathway bom04014
Organism: Bos mutus (wild yak) (Eukaryotes > Animals > Mammals > Artiodactyla)
The steps and any description are KEGG's general ones. This genome's genes are matched to them by orthology.
Class: Environmental Information Processing > Signal transduction

Interactions and regulation (reference wiring, genes placed by orthology):
- Key: -> activation, -| inhibition, => induced expression, =| repressed expression, --- binding, -+- dissociation, ..> indirect effect, -/- lost interaction, ... state change.
- GDP --- HRAS group (HRAS, KRAS, NRAS, MRAS, RRAS, RRAS2, 102278591 [HRAS])
- NF1 -> HRAS group
- HRAS group -> RASSF1; RASSF5; TIAM1; PIK3CD group (PIK3CD, PIK3CA, PIK3CB, PIK3R1, PIK3R3, PIK3R2); AFDN; RAF1; RALGDS; RGL1; RGL2; PLCE1; RIN1; RALBP1
- HRAS group -| BRAP; RAPGEF5
- RASSF5 -> STK4
- RASSF1 -> STK4; TIAM1
- RASSF1 --- RASSF5
- STK4 --- STK4
- TIAM1 -> RAC1/RAC2/RAC3
- RAC1/RAC2/RAC3 -> PAK1 group (PAK1, PAK2, PAK3, PAK4, PAK5, PAK6); RHOA
- PIK3CD group -> RAC1/RAC2/RAC3
- PIK3CD group -> Phosphatidylinositol-3,4,5-trisphosphate
- Phosphatidylinositol-3,4,5-trisphosphate -> TIAM1; AKT3/AKT2/AKT1
- AKT3/AKT2/AKT1 -> IKBKG/CHUK/IKBKB
- AKT3/AKT2/AKT1 -| BAD; RALGAPA1/RALGAPA2/RALGAPB (phosphorylation)
- AKT3/AKT2/AKT1 -| FOXO4
- BAD -| BCL2L1/102271380 [BCL2L1]
- IKBKG/CHUK/IKBKB -> NFKB1/RELA
- RALGAPA1/RALGAPA2/RALGAPB -| RALA/RALB
- RALA/RALB -> MAPK9/MAPK10/MAPK8; EXOC2; PLD1/PLD2; RALBP1
- EXOC2 -> TBK1
- TBK1 -> REL
- RALBP1 -> CDC42; RAC1/RAC2/RAC3
- CDC42 -> MAPK9/MAPK10/MAPK8
- FOXO4 -> FASLG
- RGL2 -> RALA/RALB
- RGL1 -> RALA/RALB
- RALGDS -> RALA/RALB
- RAF1 -> MAP2K1/MAP2K2 (phosphorylation)
- MAP2K1/MAP2K2 -> MAPK3/MAPK1 (phosphorylation)
- MAPK3/MAPK1 -> PLA1A group (PLA1A, PLA2G10, PLA2G1B, PLA2G2F, PLA2G5, PLA2G2E, PLA2G2C, PLA2G3, PLA2G12B, PLA2G12A, PLA2G4A, PLA2G4B, PLA2G4E, PLA2G4D, PLA2G4F, PLA2G6, PLAAT3, 102275361 [PLA2G], 102275927 [PLA2G], 102276213 [PLA2G], 102279020 [PLA2G], 102279309 [PLA2G], 102272527 [PLA2G16], 102272818 [PLA2G16], 102283673 [PLA2G16], 102284880 [PLA2G16]); ELK1; ETS1/ETS2
- RAPGEF5 -> RAP1A group (RAP1A, RAP1B, 102269967 [RAP1B], 102277019 [RAP1B], 138991483 [RAP1B])
- BRAP -| KSR1/KSR2
- PLCE1 -> Diacylglycerol; D-myo-Inositol 1,4,5-trisphosphate
- Diacylglycerol -> PRKCA/PRKCB/PRKCG
- RALBP1 -> ARF6
- ARF6 -> RAC1
- RIN1 -> ABL1/ABL2; RAB5A/RAB5B/RAB5C
- RASA1 group (RASA1, RASA2, RASA3, RASA4B, SYNGAP1, RASAL1, RASAL2, RASAL3) -> HRAS group
- EGF group (EGF, TGFA, FGF1, FGF2, FGF8, FGF4, FGF3, FGF10, FGF6, FGF9, FGF20, FGF22, FGF16, FGF5, FGF17, FGF7, FGF18, FGF19, FGF21, FGF23, NGF, BDNF, NTF3, NTF4, INS, IGF1, IGF2, PDGFA, PDGFB, PDGFD, PDGFC, CSF1, KITLG, FLT3LG, VEGFA, VEGFB, PGF, VEGFD, VEGFC, HGF, ANGPT1, ANGPT2, ANGPT4, EFNA3, EFNA1, EFNA4, EFNA5, EFNA2) -> EGFR group (EGFR, FGFR1, FGFR2, FGFR3, FGFR4, NGFR, NTRK1, NTRK2, INSR, IGF1R, PDGFRA, PDGFRB, CSF1R, KIT, FLT3, FLT1, FLT4, KDR, MET, TEK, EPHA2)
- EGFR group -> SHC1 group (SHC1, SHC2, SHC3, SHC4)
- SHC1 group --- GRB2
- GRB2 --- GAB1/GAB2; PTPN11/102265847 [PTPN11]
- GRB2 -> SOS2/SOS1
- SOS2/SOS1 -> HRAS group
- HTR7 -> GNB1 group (GNB1, GNB2, GNB3, GNB4, GNB5, GNG2, GNG3, GNG4, GNG5, GNG7, GNG8, GNG10, GNG11, GNG14, GNG12, GNG13, GNGT1, GNGT2, 102269855 [GNG5])
- HTR7 -> 3',5'-Cyclic AMP; Calcium cation (indirect effect)
- 3',5'-Cyclic AMP -> PRKACB/PRKACA
- PRKACB/PRKACA -> RASGRF1/RASGRF2 (phosphorylation)
- RASGRF1/RASGRF2 -> HRAS group
- GNB1 group -> RASGRF1/RASGRF2
- Calcium cation -> CALM2 group (CALM2, CALML3, CALM1, CALM3, CALML4, CALML6, 102265605 [CALM], 102266295 [CALM], 102271961 [CALM], 102280361 [CALM], 102287375 [CALM])
- CALM2 group -> RASGRF1/RASGRF2
- ZAP70 -> LAT
- LAT -> PLCG1/PLCG2
- PLCG1/PLCG2 -> Diacylglycerol
- Diacylglycerol -> RASGRP1 group (RASGRP1, RASGRP2, RASGRP3, RASGRP4) (indirect effect)
- RASGRP1 group -> HRAS group
- GTP --- HRAS group
- SHOC2 --- HRAS group; RAF1
- SOS2/SOS1 -> KRAS group (HRAS, KRAS, NRAS, 102278591 [HRAS]); MRAS
- MRAS -> RASSF5; PIK3CD group; AFDN; RAPGEF5
- KRAS group -> RASSF5; TIAM1; PIK3CD group; AFDN; RAF1; BRAP; RALGDS; PLCE1; RIN1
- RASGRP1 group -> KRAS group
- RASGRF1 -> KRAS group; MRAS; RRAS
- RRAS -> RASSF5; PIK3CD group; RAF1; RALGDS; PLCE1; RALBP1

Genes:
- PIK3CD (102274461): phosphatidylinositol 4,5-bisphosphate 3-kinase catalytic subunit delta isoform isoform X1 [K00922; EC 2.7.1.153]
- PIK3CA (102274553): phosphatidylinositol 4,5-bisphosphate 3-kinase catalytic subunit alpha isoform [K00922; EC 2.7.1.153]
- PIK3CB (102277548): phosphatidylinositol 4,5-bisphosphate 3-kinase catalytic subunit beta isoform [K00922; EC 2.7.1.153]
- PLA2G10 (102265754): group 10 secretory phospholipase A2 [K01047; EC 3.1.1.4]
- PLA2G1B (102266640): phospholipase A2 [K01047; EC 3.1.1.4]
- PLA2G2F (102275072): group IIF secretory phospholipase A2 [K01047; EC 3.1.1.4]
- 102275361: group IID secretory phospholipase A2 [K01047; EC 3.1.1.4]
- PLA2G5 (102275649): phospholipase A2 group V [K01047; EC 3.1.1.4]
- 102275927: phospholipase A2, membrane associated [K01047; EC 3.1.1.4]
- 102276213: phospholipase A2, membrane associated [K01047; EC 3.1.1.4]
- PLA2G2E (102276506): group IIE secretory phospholipase A2 [K01047; EC 3.1.1.4]
- PLA2G2C (102278743): putative inactive group IIC secretory phospholipase A2 isoform X2 [K01047; EC 3.1.1.4]
- 102279020: group IID secretory phospholipase A2 [K01047; EC 3.1.1.4]
- 102279309: phospholipase A2, membrane associated-like [K01047; EC 3.1.1.4]
- PLA2G3 (102283735): group 3 secretory phospholipase A2 isoform X1 [K01047; EC 3.1.1.4]
- PLA2G12B (102283824): group XIIB secretory phospholipase A2-like protein isoform X1 [K01047; EC 3.1.1.4]
- PLA2G12A (102287614): group XIIA secretory phospholipase A2 [K01047; EC 3.1.1.4]
- PLD1 (102279771): phospholipase D1 isoform X1 [K01115; EC 3.1.4.4]
- PLD2 (102288325): phospholipase D2 isoform X1 [K01115; EC 3.1.4.4]
- PLCG1 (102265099): 1-phosphatidylinositol 4,5-bisphosphate phosphodiesterase gamma-1 isoform X1 [K01116; EC 3.1.4.11]
- BAD (102275975): bcl2-associated agonist of cell death [K02158]
- 102265605: calmodulin-alpha [K02183]
- 102266295: calmodulin [K02183]
- CALM2 (102268061): calmodulin-2 isoform X2 [K02183]
- CALML3 (102269657): calmodulin-like protein 3 [K02183]
- 102271961: calmodulin-2/4-like [K02183]
- 102280361: calmodulin-alpha [K02183]
- CALM1 (102281667): calmodulin-1 isoform X1 [K02183]
- CALM3 (102282476): calmodulin-3 [K02183]
- CALML4 (102284406): calmodulin-like protein 4 [K02183]
- CALML6 (102285968): LOW QUALITY PROTEIN: calmodulin-like protein 6 [K02183]
- 102287375: calmodulin [K02183]
- NFKB1 (102286969): nuclear factor NF-kappa-B p105 subunit isoform X1 [K02580]
- NGF (102287477): LOW QUALITY PROTEIN: beta-nerve growth factor [K02582]
- NGFR (102269800): tumor necrosis factor receptor superfamily member 16 [K02583]
- PIK3R1 (102266922): phosphatidylinositol 3-kinase regulatory subunit alpha isoform X1 [K02649]
- PIK3R3 (102280296): phosphatidylinositol 3-kinase regulatory subunit gamma isoform X1 [K02649]
- PIK3R2 (102286868): phosphatidylinositol 3-kinase regulatory subunit beta [K02649]
- PRKCA (102278724): protein kinase C alpha type isoform X1 [K02677; EC 2.7.11.13]
- ETS1 (102267789): ETS proto-oncogene 1, transcription factor [K02678]
- HRAS (102277011): GTPase HRas isoform X1 [K02833]
- 102278591: GTPase HRas [K02833]
- SOS2 (102277585): son of sevenless homolog 2 [K03099]
- SOS1 (102286943): son of sevenless homolog 1 isoform X1 [K03099]
- NTRK1 (102264869): high affinity nerve growth factor receptor isoform X1 [K03176; EC 2.7.10.1]
- HTR7 (102269828): 5-hydroxytryptamine receptor 7 [K04163]
- PRKACB (102269124): cAMP-dependent protein kinase catalytic subunit beta isoform X1 [K04345; EC 2.7.11.11]
- PRKACA (102281757): LOW QUALITY PROTEIN: cAMP-dependent protein kinase catalytic subunit alpha [K04345; EC 2.7.11.11]
- GNG14 (102271265): guanine nucleotide-binding protein G(I)/G(S)/G(O) subunit gamma-7 [K04347]
- GNG12 (102287427): guanine nucleotide-binding protein G(I)/G(S)/G(O) subunit gamma-12 [K04347]
- RASGRF1 (102281497): ras-specific guanine nucleotide-releasing factor 1 isoform X2 [K04349]
- RASGRP1 (102272711): RAS guanyl-releasing protein 1 isoform X1 [K04350]
- RASA1 (102266032): ras GTPase-activating protein 1 isoform X1 [K04352]
- RAP1A (102286224): ras-related protein Rap-1A [K04353]
- BDNF (102279714): neurotrophic factor BDNF precursor form isoform X2 [K04355]
- NTF3 (102273425): neurotrophin-3 isoform X1 [K04356]
- EGF (102285914): LOW QUALITY PROTEIN: pro-epidermal growth factor [K04357]
- FGF8 (102265554): fibroblast growth factor 8 isoform X1 [K04358]
- FGF4 (102271113): fibroblast growth factor 4 [K04358]
- FGF3 (102271394): fibroblast growth factor 3 [K04358]
- FGF10 (102271993): fibroblast growth factor 10 [K04358]
- FGF6 (102272008): fibroblast growth factor 6 [K04358]
- FGF9 (102273668): fibroblast growth factor 9 [K04358]
- FGF20 (102274702): fibroblast growth factor 20 [K04358]
- FGF22 (102275883): fibroblast growth factor 22 isoform X1 [K04358]
- FGF16 (102279034): fibroblast growth factor 16 [K04358]
- FGF5 (102281308): fibroblast growth factor 5 isoform X1 [K04358]
- FGF17 (102282456): fibroblast growth factor 17 isoform X1 [K04358]
- FGF7 (102286083): fibroblast growth factor 7 [K04358]
- FGF18 (102287270): fibroblast growth factor 18 [K04358]
- PDGFA (102271219): platelet-derived growth factor subunit A isoform X1 [K04359]
- NTRK2 (102269089): BDNF/NT-3 growth factors receptor isoform X1 [K04360; EC 2.7.10.1]
- EGFR (102269868): epidermal growth factor receptor isoform X1 [K04361; EC 2.7.10.1]
- FGFR1 (102267776): fibroblast growth factor receptor 1 isoform X1 [K04362; EC 2.7.10.1]
- PDGFRA (102282598): platelet-derived growth factor receptor alpha [K04363; EC 2.7.10.1]
- GRB2 (102286241): growth factor receptor-bound protein 2 [K04364]
- RAF1 (102288216): RAF proto-oncogene serine/threonine-protein kinase isoform X1 [K04366; EC 2.7.11.1]
- MAP2K1 (102280670): dual specificity mitogen-activated protein kinase kinase 1 isoform X1 [K04368; EC 2.7.12.2]
- MAP2K2 (102271710): dual specificity mitogen-activated protein kinase kinase 2 isoform X2 [K04369; EC 2.7.12.2]
- MAPK3 (102272368): mitogen-activated protein kinase 3 [K04371; EC 2.7.11.24]
- MAPK1 (102284931): mitogen-activated protein kinase 1 [K04371; EC 2.7.11.24]
- ELK1 (102286114): ETS domain-containing protein Elk-1 isoform X1 [K04375]
- FASLG (102281889): tumor necrosis factor ligand superfamily member 6 [K04389]
- RAC1 (102273253): ras-related C3 botulinum toxin substrate 1 isoform X1 [K04392]
- CDC42 (102266310): cell division control protein 42 homolog [K04393]
- PAK1 (102285596): serine/threonine-protein kinase PAK 1 [K04409; EC 2.7.11.1]
- PAK2 (102282641): serine/threonine-protein kinase PAK 2 [K04410; EC 2.7.11.1]
- STK4 (102270413): serine/threonine-protein kinase 4 isoform X1 [K04411]
- MAPK9 (102266960): mitogen-activated protein kinase 9 isoform X1 [K04440; EC 2.7.11.24]
- MAPK10 (102272421): mitogen-activated protein kinase 10 [K04440; EC 2.7.11.24]
- MAPK8 (102277976): mitogen-activated protein kinase 8 isoform X1 [K04440; EC 2.7.11.24]
- AKT3 (102265427): RAC-gamma serine/threonine-protein kinase isoform X1 [K04456; EC 2.7.11.1]
- AKT2 (102275199): AKT serine/threonine kinase 2 [K04456; EC 2.7.11.1]
- AKT1 (102283212): RAC-alpha serine/threonine-protein kinase [K04456; EC 2.7.11.1]
- CHUK (102281886): inhibitor of nuclear factor kappa-B kinase subunit alpha isoform X1 [K04467; EC 2.7.11.10]
- RHOA (102280554): transforming protein RhoA [K04513]
- INS (102274400): insulin [K04526]
- INSR (102285317): insulin receptor isoform X1 [K04527; EC 2.7.10.1]
- GNB1 (102270539): guanine nucleotide-binding protein G(I)/G(S)/G(T) subunit beta-1 [K04536]
- GNB2 (102272842): guanine nucleotide-binding protein G(I)/G(S)/G(T) subunit beta-2 [K04537]
- GNB4 (102275603): guanine nucleotide-binding protein subunit beta-4 [K04538]
- GNB5 (102273730): guanine nucleotide-binding protein subunit beta-5 [K04539]
- GNG3 (102271562): guanine nucleotide-binding protein G(I)/G(S)/G(O) subunit gamma-3 [K04540]
- GNG4 (102279686): guanine nucleotide-binding protein G(I)/G(S)/G(O) subunit gamma-4 [K04541]
- GNG5 (102266890): guanine nucleotide-binding protein G(I)/G(S)/G(O) subunit gamma-5 [K04542]
- 102269855: guanine nucleotide-binding protein G(I)/G(S)/G(O) subunit gamma-5 [K04542]
- GNG7 (102266700): guanine nucleotide-binding protein G(I)/G(S)/G(O) subunit gamma-7 [K04543]
- GNG8 (106701100): guanine nucleotide-binding protein G(I)/G(S)/G(O) subunit gamma-8 [K04544]
- GNG10 (106701364): guanine nucleotide-binding protein G(I)/G(S)/G(O) subunit gamma-10 [K04545]
- GNG11 (102266636): guanine nucleotide-binding protein G(I)/G(S)/G(O) subunit gamma-11 [K04546]
- GNG13 (102287565): guanine nucleotide-binding protein G(I)/G(S)/G(O) subunit gamma-13 [K04547]
- GNGT1 (102266141): guanine nucleotide-binding protein G(T) subunit gamma-T1 isoform X1 [K04548]
- GNGT2 (102270926): guanine nucleotide-binding protein G(I)/G(S)/G(O) subunit gamma-T2 [K04549]
- 102271380: bcl-2-like protein 1 [K04570]
- BCL2L1 (102277355): bcl-2-like protein 1 [K04570]
- RELA (102268417): transcription factor p65 [K04735]
- IGF1R (102278105): insulin-like growth factor 1 receptor [K05087; EC 2.7.10.1]
- PDGFRB (102270608): platelet-derived growth factor receptor beta isoform X2 [K05089; EC 2.7.10.1]
- CSF1R (102272280): macrophage colony-stimulating factor 1 receptor [K05090; EC 2.7.10.1]
- KIT (102272986): mast/stem cell growth factor receptor Kit isoform X1 [K05091; EC 2.7.10.1]
- FLT3 (102272113): receptor-type tyrosine-protein kinase FLT3 isoform X1 [K05092; EC 2.7.10.1]
- FGFR2 (102270743): fibroblast growth factor receptor 2 isoform X1 [K05093; EC 2.7.10.1]
- FGFR3 (102264670): fibroblast growth factor receptor 3 isoform X1 [K05094; EC 2.7.10.1]
- FGFR4 (102267813): fibroblast growth factor receptor 4 isoform X1 [K05095; EC 2.7.10.1]
- FLT1 (102269660): vascular endothelial growth factor receptor 1 isoform X1 [K05096; EC 2.7.10.1]
- FLT4 (102267985): vascular endothelial growth factor receptor 3 [K05097; EC 2.7.10.1]
- KDR (102288007): vascular endothelial growth factor receptor 2 [K05098; EC 2.7.10.1]
- MET (102285634): hepatocyte growth factor receptor isoform X1 [K05099; EC 2.7.10.1]
- EPHA2 (102279964): ephrin type-A receptor 2 isoform X1 [K05103; EC 2.7.10.1]
- TEK (102283049): angiopoietin-1 receptor isoform X1 [K05121; EC 2.7.10.1]
- GRIN1 (102276953): glutamate receptor ionotropic, NMDA 1 isoform X1 [K05208]
- GRIN2A (102283831): glutamate receptor ionotropic, NMDA 2A isoform X1 [K05209]
- GRIN2B (102273574): glutamate receptor ionotropic, NMDA 2B [K05210]
- TBK1 (102279479): serine/threonine-protein kinase TBK1 [K05410; EC 2.7.11.10]
- VEGFA (102270607): vascular endothelial growth factor A, long form [K05448]
- VEGFD (102276010): vascular endothelial growth factor D isoform X1 [K05449]
- VEGFC (102280941): vascular endothelial growth factor C [K05449]
- PDGFD (102273267): platelet-derived growth factor D isoform X1 [K05450]
- PDGFC (102274384): platelet-derived growth factor C isoform X1 [K05450]
- CSF1 (102269710): macrophage colony-stimulating factor 1 isoform X1 [K05453]
- FLT3LG (102276588): fms-related tyrosine kinase 3 ligand isoform X1 [K05454]
- IGF1 (102272009): insulin-like growth factor 1 isoform X3 [K05459]
- HGF (102267837): hepatocyte growth factor isoform X1 [K05460]
- KITLG (102284187): kit ligand isoform X1 [K05461]
- EFNA3 (102267601): ephrin-A3 isoform X1 [K05462]
- EFNA1 (102267874): ephrin-A1 [K05462]
- EFNA4 (102269650): ephrin-A4 isoform X1 [K05462]
- EFNA5 (102276040): ephrin-A5 isoform X1 [K05462]
- EFNA2 (102282993): ephrin A2 [K05462]
- ANGPT1 (102267130): angiopoietin-1 [K05465]
- ANGPT2 (102272495): angiopoietin-2 [K05466]
- ANGPT4 (102281947): angiopoietin-4 [K05467]
- AFDN (102276101): afadin, adherens junction formation factor [K05702]
- TIAM1 (102283572): T-lymphoma invasion and metastasis-inducing protein 1 [K05731]
- PAK3 (102274792): serine/threonine-protein kinase PAK 3 [K05733; EC 2.7.11.1]
- PAK4 (102269333): serine/threonine-protein kinase PAK 4 [K05734; EC 2.7.11.1]
- PAK6 (102275091): serine/threonine-protein kinase PAK 6 [K05735; EC 2.7.11.1]
- PAK5 (102288324): serine/threonine-protein kinase PAK 5 [K05736; EC 2.7.11.1]
- PLCG2 (102285300): 1-phosphatidylinositol 4,5-bisphosphate phosphodiesterase gamma-2 [K05859; EC 3.1.4.11]
- PLCE1 (102268410): 1-phosphatidylinositol 4,5-bisphosphate phosphodiesterase epsilon-1 isoform X1 [K05860; EC 3.1.4.11]
- SHC1 (102265814): SHC-transforming protein 1 isoform X3 [K06279]
- ABL1 (102266301): tyrosine-protein kinase ABL1 isoform X1 [K06619; EC 2.7.10.2]
- IKBKB (102281443): inhibitor of nuclear factor kappa-B kinase subunit beta [K07209; EC 2.7.11.10]
- IKBKG (102287968): NF-kappa-B essential modulator isoform X1 [K07210]
- 102265847: tyrosine-protein phosphatase non-receptor type 11 [K07293; EC 3.1.3.48]
- PTPN11 (102276389): tyrosine-protein phosphatase non-receptor type 11 isoform X3 [K07293; EC 3.1.3.48]
- ZAP70 (102287403): tyrosine-protein kinase ZAP-70 isoform X1 [K07360; EC 2.7.10.2]
- LAT (102279736): linker for activation of T-cells family member 1 isoform X3 [K07362]
- GNB3 (102281665): guanine nucleotide-binding protein G(I)/G(S)/G(T) subunit beta-3 isoform X3 [K07825]
- GNG2 (102266170): guanine nucleotide-binding protein G(I)/G(S)/G(O) subunit gamma-2 [K07826]
- KRAS (102286500): GTPase KRas isoform X1 [K07827]
- NRAS (102269203): GTPase NRas [K07828]
- RRAS (102279307): ras-related protein R-Ras [K07829]
- RRAS2 (102283530): ras-related protein R-Ras2 isoform X1 [K07830]
- MRAS (102276240): ras-related protein M-Ras [K07831]
- RALA (102278480): ras-related protein Ral-A [K07834]
- RALB (102284066): ras-related protein Ral-B [K07835]
- RAP1B (102265384): ras-related protein Rap-1b [K07836]
- 102269967: ras-related protein Rap-1b-like [K07836]
- 102277019: ras-related protein Rap-1b-like [K07836]
- 138991483: Ras-related protein Rap-1B [K07836]
- RAC2 (102277352): ras-related C3 botulinum toxin substrate 2 isoform X1 [K07860]
- RAC3 (102286986): ras-related C3 botulinum toxin substrate 3 isoform X1 [K07861]
- RAB5A (102272703): RAB5A, member RAS oncogene family [K07887]
- RAB5B (102276679): RAB5B, member RAS oncogene family [K07888]
- RAB5C (102284247): RAB5C, member RAS oncogene family [K07889]
- ARF6 (102278790): ADP ribosylation factor 6 [K07941]
- RASSF5 (102271221): Ras association domain family member 5 [K08015]
- RAPGEF5 (102287340): Rap guanine nucleotide exchange factor 5 [K08019]
- NF1 (102288284): neurofibromin isoform X1 [K08052]
- RASA2 (102271863): ras GTPase-activating protein 2 isoform X1 [K08053]
- GAB2 (102268108): GRB2-associated-binding protein 2 [K08091]
- RALGDS (102284256): LOW QUALITY PROTEIN: ral guanine nucleotide dissociation stimulator [K08732]
- RALBP1 (102276164): ralA-binding protein 1 [K08773]
- TGFA (102264981): protransforming growth factor alpha isoform X1 [K08774]
- ABL2 (102266298): LOW QUALITY PROTEIN: tyrosine-protein kinase ABL2 [K08887; EC 2.7.10.2]
- REL (102281767): c-Rel proto-oncogene protein [K09254]
- GAB1 (102282859): GRB2-associated-binding protein 1 isoform X2 [K09593]
- RASSF1 (102286263): Ras association domain family member 1 [K09850]
- BRAP (102276565): BRCA1 associated protein [K10632; EC 2.3.2.27]
- RASGRF2 (102272890): ras-specific guanine nucleotide-releasing factor 2 isoform X2 [K12326]
- FOXO4 (102267427): forkhead box protein O4 [K12358]
- RASGRP2 (102264750): RAS guanyl-releasing protein 2 isoform X3 [K12361]
- RASGRP3 (102267127): ras guanyl-releasing protein 3 [K12362]
- RASGRP4 (102266520): RAS guanyl-releasing protein 4 [K12363]
- RASA3 (102277090): Ras GTPase-activating protein 3 [K12380]
- NTF4 (102277958): neurotrophin-4 [K12457]
- PLA1A (102276590): phospholipase A1 member A [K13618; EC 3.1.1.111]
- IGF2 (102274689): LOW QUALITY PROTEIN: insulin-like growth factor 2 [K13769]
- KSR1 (102265142): kinase suppressor of Ras 1 isoform X1 [K14958]
- PLA2G4A (102271639): cytosolic phospholipase A2 [K16342; EC 3.1.1.4]
- PLA2G4B (102282019): cytosolic phospholipase A2 beta isoform X1 [K16342; EC 3.1.1.4]
- PLA2G4E (102282579): cytosolic phospholipase A2 epsilon [K16342; EC 3.1.1.4]
- PLA2G4D (102282862): cytosolic phospholipase A2 delta [K16342; EC 3.1.1.4]
- PLA2G4F (102283142): cytosolic phospholipase A2 zeta [K16342; EC 3.1.1.4]
- PLA2G6 (102285524): 85/88 kDa calcium-independent phospholipase A2 isoform X1 [K16343; EC 3.1.1.4]
- 102272527: HRAS-like suppressor 3 [K16817; EC 3.1.1.32, 3.1.1.4]
- 102272818: HRAS-like suppressor 2 [K16817; EC 3.1.1.32, 3.1.1.4]
- PLAAT3 (102282352): phospholipase A and acyltransferase 3 [K16817; EC 3.1.1.32, 3.1.1.4]
- 102283673: HRAS-like suppressor 3 [K16817; EC 3.1.1.32, 3.1.1.4]
- 102284880: HRAS-like suppressor 3 [K16817; EC 3.1.1.32, 3.1.1.4]
- VEGFB (102283195): vascular endothelial growth factor B isoform X1 [K16858]
- PGF (102273440): placenta growth factor isoform X2 [K16859]
- PDGFB (102266290): platelet-derived growth factor subunit B isoform X1 [K17386]
- SHC2 (102281047): SHC-transforming protein 2 [K17447]
- SHC3 (102268950): SHC-transforming protein 3 [K17448]
- SHC4 (102284488): SHC-transforming protein 4 isoform X1 [K17449]
- RASA4B (102279913): Ras GTPase-activating protein 4 [K17630]
- SYNGAP1 (102270754): Ras/Rap GTPase-activating protein SynGAP [K17631]
- RASAL1 (102287463): RAS protein activator-like 1 [K17632]
- RASAL2 (102271878): RAS protein activator-like 2 [K17633]
- RASAL3 (102269674): RAS protein activator-like 3 [K17634]
- RGL1 (102270667): ral guanine nucleotide dissociation stimulator-like 1 [K17635]
- RGL2 (102269894): ral guanine nucleotide dissociation stimulator-like 2 [K17636]
- EXOC2 (102287580): exocyst complex component 2 [K17637]
- RIN1 (102277800): Ras and Rab interactor 1 [K17638]
- FGF1 (102287352): fibroblast growth factor 1 isoform X1 [K18496]
- FGF2 (102284897): fibroblast growth factor 2 [K18497]
- KSR2 (102280824): kinase suppressor of ras 2 [K18529; EC 2.7.11.1]
- SHOC2 (102283475): leucine-rich repeat protein SHOC2 [K19613]
- PRKCB (102274116): protein kinase C beta type isoform X1 [K19662; EC 2.7.11.13]
- PRKCG (102265831): protein kinase C gamma type [K19663; EC 2.7.11.13]
- ETS2 (102285960): C-ets-2 [K21932]
- FGF23 (102274299): fibroblast growth factor 23 [K22428]
- FGF21 (102282265): fibroblast growth factor 21 [K22429]
- FGF19 (102270828): fibroblast growth factor 19 [K22603]
- RALGAPA1 (102267848): Ral GTPase activating protein catalytic alpha subunit 1 [K25768]
- RALGAPA2 (102278851): Ral GTPase activating protein catalytic alpha subunit 2 [K25768]
- RALGAPB (102281055): Ral GTPase activating protein non-catalytic beta subunit [K25769]
